Organism: Acidiphilium multivorum AIU301. Proteins placed by automatic annotation (unreviewed entries).

Sub-pathway: FAD from FMN
Step 1 of 1: FAD synthase (EC 2.7.7.2); riboflavin kinase (EC 2.7.1.26). Genes: ribF (ACMV_06580, F0J4F3)
  FMN + ATP + H(+) = FAD + diphosphate [RHEA:17237]
  riboflavin + ATP = FMN + ADP + H(+) [RHEA:14357]

Pathway: FAD biosynthesis (cofactor biosynthesis) in Acidiphilium multivorum AIU301.
